Glycine, serine and threonine metabolism - Companilactobacillus heilongjiangensis
KEGG pathway lhi00260
Organism: Companilactobacillus heilongjiangensis (Prokaryotes > Bacteria > Bacilli > Companilactobacillus)
Derived from the reference map by orthology, which does not show that the pathway is active here.
Class: Metabolism > Amino acid metabolism

## Threonine biosynthesis, aspartate => homoserine => threonine (module M00018, complete in this genome)
Step 1: L-Aspartate => 4-Phospho-L-aspartate. ATP + L-Aspartate <=> ADP + 4-Phospho-L-aspartate (R00480, EC 2.7.2.4). Catalysed by aspartate kinase: JP39_02185, JP39_07715.
Step 2: 4-Phospho-L-aspartate => L-Aspartate 4-semialdehyde. L-Aspartate 4-semialdehyde + Orthophosphate + NADP+ <=> 4-Phospho-L-aspartate + NADPH + H+ (R02291, EC 1.2.1.11). Catalysed by aspartate-semialdehyde dehydrogenase: JP39_07670.
Step 3: L-Aspartate 4-semialdehyde <=> L-Homoserine. L-Homoserine + NAD+ <=> L-Aspartate 4-semialdehyde + NADH + H+ (R01773, EC 1.1.1.3). Catalysed by homoserine dehydrogenase: JP39_02180. Alternatively: L-Homoserine + NADP+ <=> L-Aspartate 4-semialdehyde + NADPH + H+ (R01775, EC 1.1.1.3). Catalysed by homoserine dehydrogenase: JP39_02180.
Step 4: L-Homoserine => O-Phospho-L-homoserine. ATP + L-Homoserine <=> ADP + O-Phospho-L-homoserine (R01771, EC 2.7.1.39). Catalysed by homoserine kinase: JP39_02170.
Step 5: O-Phospho-L-homoserine => L-Threonine. O-Phospho-L-homoserine + H2O <=> L-Threonine + Orthophosphate (R01466, EC 4.2.3.1). Catalysed by threonine synthase: JP39_02175.

## Serine biosynthesis, glycerate-3P => serine (module M00020, partly present)
Step 1: 3-Phospho-D-glycerate <=> 3-Phosphonooxypyruvate. 3-Phospho-D-glycerate + NAD+ <=> 3-Phosphonooxypyruvate + NADH + H+ (R01513, EC 1.1.1.95). Catalysed by D-3-phosphoglycerate dehydrogenase / 2-oxoglutarate reductase: JP39_01375, JP39_06735.
Step 2: 3-Phosphonooxypyruvate <=> O-Phospho-L-serine. O-Phospho-L-serine + 2-Oxoglutarate <=> 3-Phosphonooxypyruvate + L-Glutamate (R04173, EC 2.6.1.52). Catalysed by phosphoserine aminotransferase: JP39_06740.
Step 3: O-Phospho-L-serine => L-Serine. Reaction R00582. No gene is listed for this step.

## Further reactions
Glycine <=> L-Serine. 5,10-Methylenetetrahydrofolate + Glycine + H2O <=> Tetrahydrofolate + L-Serine (R00945, EC 2.1.2.1). Catalysed by glycine hydroxymethyltransferase: glyA (JP39_04280).
L-Serine => Pyruvate. L-Serine <=> Pyruvate + Ammonia (R00220, EC 4.3.1.17, 4.3.1.19). Catalysed by L-serine dehydratase: JP39_10175, JP39_10180; threonine dehydratase: JP39_10190.
Dihydrolipoylprotein => Lipoylprotein. Dihydrolipoylprotein + NAD+ <=> Lipoylprotein + NADH + H+ (R03815, EC 1.8.1.4). Catalysed by dihydrolipoyl dehydrogenase: JP39_04830.
L-Threonine => 2-Oxobutanoate. L-Threonine <=> 2-Oxobutanoate + Ammonia (R00996, EC 4.3.1.19). Catalysed by threonine dehydratase: JP39_10190.
L-Serine => L-Tryptophan. L-Serine + Indoleglycerol phosphate <=> L-Tryptophan + D-Glyceraldehyde 3-phosphate + H2O (R02722, EC 4.2.1.20). Catalysed by tryptophan synthase alpha chain: JP39_02080; tryptophan synthase beta chain: JP39_02075.
D-Glycerate => 2-Phospho-D-glycerate. D-Glycerate + ATP <=> 2-Phospho-D-glycerate + ADP (R08572, EC 2.7.1.165). Catalysed by glycerate 2-kinase: JP39_05160, JP39_10075.
2-Phospho-D-glycerate <=> 3-Phospho-D-glycerate (R01518, EC 5.4.2.11). Catalysed by 2,3-bisphosphoglycerate-dependent phosphoglycerate mutase: JP39_02340, gpmA (JP39_09565).

## Modules complete in this genome
Threonine biosynthesis, aspartate => homoserine => threonine (M00018)
